CTP biosynthesis via de novo pathway in Mycobacterium shigaense

Class: Pyrimidine metabolism. Proteins placed by automatic annotation (unreviewed entries).

Sub-pathway: UDP from UMP (UMPK route)
Step 1 of 1: UMP kinase (EC 2.7.4.22). Genes: pyrH (MSG_01692, A0A1Z4EFX3)
  UMP + ATP = UDP + ADP [RHEA:24400]

Sub-pathway: CTP from UDP
Step 2 of 2: CTP synthase (glutamine hydrolyzing) (EC 6.3.4.2). Genes: pyrG (MSG_02371, A0A1Z4EHS9)
  UTP + L-glutamine + ATP + H2O = CTP + L-glutamate + ADP + phosphate + 2 H(+) [RHEA:26426]
  L-glutamine + H2O = L-glutamate + NH4(+) [RHEA:15889]
  UTP + NH4(+) + ATP = CTP + ADP + phosphate + 2 H(+) [RHEA:16597]
